cis-vaccenate biosynthesis

Organism: Zea mays HP301
Source: MaizeGDB_E2P2_HP301 E2P2 pathway table (computationally predicted pathway/genome database)

Identifier: PWY-5973
Synonyms: cis vaccenic acid acid biosynthesis
Pathway class: Unsaturated Fatty Acid Biosynthesis
Linked pathways: a palmitoleoyl-[acp] -> palmitoleate biosynthesis I (from (5Z)-dodec-5-enoate); a cis-vaccenoyl-[acp] -> CDP-diacylglycerol biosynthesis II
Evidence in the reference record: experimental

Summary (from the reference record of this pathway):
The only unsaturated fatty acids found in Escherichia coli, palmitoleate and cis-vaccenate, comprise about one-half the fatty acid content of the organism. The proportion of unsaturated fatty acids is known to increase in Escherichia coli with lower growth temperature, a phenomenon found in most organisms that provides a mechanism for adjusting the lipid phase transition of the membrane phospholipids to differing temperatures. β-ketoacyl-ACP synthase II is the only enzyme that can catalyze the conversion of palmitoleate to cis-vaccenate, and is believed to play a major role in the thermal regulation of fatty acid composition of the membrane phospholipids of Escherichia coli [PMID 6988423]. β-ketoacyl-ACP synthase II is one of three β-ketoacyl-ACP synthases (KAS) in Escherichia coli: β-ketoacyl-ACP synthase I, β-ketoacyl-ACP synthase II and β-ketoacyl-ACP synthase III, encoded by fabB, fabF and fabH, respectively. It has been shown that β-ketoacyl-ACP synthase II is more active at low temperatures (relative to the overall rate of fatty acid synthesis) than at high temperatures [PMID 7002930]. This relative increase results in the production of cis-vaccenate rather than palmitoleate. Furthermore, because the former (but not the later) can be incorporated into both positions of sn-glycerol 3-phosphate, the synthesis of diunsaturated phospholipids occurs and the thermotrophic phase transition of the membrane phospholipids is lowered [PMID 6988423]. Some plant species such as Asclepias syriaca and Dolichandra unguis-cati (Doxantha unguis-cati L.) produce relatively high levels of palmitoleate and cis-vaccenate in their seed oils. The plastidal synthesis of cis-vaccenate from palmitoleate via KASII is thought to be similar to that of the Escherichia coli pathway (in [PMID 20943853]). KAS II enzymes (EC 2.3.1.179) have been characterized in Brassica napus [PMID 11442062] and Spinacia oleracea [PMID 6756317], and a NADH-dependent enoyl-ACP reductase (EC 1.3.1.9) has been characterized in these and several other plant species [PMID 6756317, 1912503, 7075600, 7125663].

Reaction steps:
1. a palmitoleoyl-[acp] + a malonyl-[acp] + H+ => an (11Z)-3-oxooctadec-11-enoyl-[acp] + CO2 + a soluble [acyl-carrier protein] (EC 2.3.1.179; 2.3.1.179-RXN)
   enzyme: beta-ketoacyl-[acyl-carrier-protein] synthase II, encoded by Zm00027ab109870, Zm00027ab332260, Zm00027ab397950
2. an (11Z)-3-oxooctadec-11-enoyl-[acp] + NADPH + H+ => a (3R,11Z)-3-hydroxyoctadec-11-enoyl-[acp] + NADP+ (EC 1.1.1.100; RXN-9556)
   enzyme: 3-oxoacyl-[acyl-carrier-protein] reductase, encoded by Zm00027ab035580, Zm00027ab134230, Zm00027ab198660, Zm00027ab242880, Zm00027ab246200, Zm00027ab248650, Zm00027ab279070, Zm00027ab281890, Zm00027ab291420, Zm00027ab392400, Zm00027ab427740
3. a (3R,11Z)-3-hydroxyoctadec-11-enoyl-[acp] => a (2E,11Z)-octadeca-2,11-dienoyl-[acp] + H2O (EC 4.2.1.59; RXN-9557)
   enzyme: 3-hydroxyacyl-[acyl-carrier-protein] dehydratase, encoded by Zm00027ab173320, Zm00027ab286890, Zm00027ab353190
4. a (2E,11Z)-octadeca-2,11-dienoyl-[acp] + NADH + H+ => a cis-vaccenoyl-[acp] + NAD+ (EC 1.3.1.9; RXN-9558)
   enzyme: enoyl-[acyl-carrier-protein] reductase (NADH), encoded by Zm00027ab028610, Zm00027ab034350, Zm00027ab178590, Zm00027ab313310
5. a cis-vaccenoyl-[acp] + H2O => cis-vaccenate + a soluble [acyl-carrier protein] + H+ (EC 3.1.2.14; RXN-9555; location: periplasm (sensu Gram-negative Bacteria), cytosol)
   enzyme: oleoyl-[acyl-carrier-protein] hydrolase, encoded by Zm00027ab095340, Zm00027ab102980, Zm00027ab188430, Zm00027ab275650, Zm00027ab282060, Zm00027ab322400, Zm00027ab382020, Zm00027ab391030, Zm00027ab439670, Zm00027ab439680

Genes (31): Zm00027ab109870, Zm00027ab332260, Zm00027ab397950, Zm00027ab035580, Zm00027ab134230, Zm00027ab198660, Zm00027ab242880, Zm00027ab246200, Zm00027ab248650, Zm00027ab279070, Zm00027ab281890, Zm00027ab291420, Zm00027ab392400, Zm00027ab427740, Zm00027ab173320, Zm00027ab286890, Zm00027ab353190, Zm00027ab028610, Zm00027ab034350, Zm00027ab178590, Zm00027ab313310, Zm00027ab095340, Zm00027ab102980, Zm00027ab188430, Zm00027ab275650, Zm00027ab282060, Zm00027ab322400, Zm00027ab382020, Zm00027ab391030, Zm00027ab439670, Zm00027ab439680
